A KEGG organism pathway
Organism: Deinococcus aetherius (Prokaryotes > Bacteria > Deinococcota > Deinococcus)
The steps and any description are KEGG's general ones. This genome's genes are matched to them by orthology.
Only part of this genome's gene assignments is listed here.

Reactions
  Digalactosylceramide => Galactosylceramide. Digalactosylceramide + H2O <=> Galactosylceramide + D-Galactose (R04019, EC 3.2.1.22). Catalysed by alpha-galactosidase: DAETH_33310.
  Gangliotriaosylceramide-II3 sulfate => Lactosylceramide sulfate. Gangliotriaosylceramide-II3 sulfate + H2O <=> Lactosylceramide sulfate + N-Acetyl-D-galactosamine (R12963, EC 3.2.1.52). Catalysed by hexosaminidase: DAETH_16340.
  Globoside => alpha-D-Galactosyl-(1->4)-beta-D-galactosyl-(1->4)-beta-D-glucosyl-(1<->1)-ceramide. alpha-D-Galactosyl-(1->4)-beta-D-galactosyl-(1->4)-beta-D-glucosyl-(1<->1)-ceramide + N-Acetyl-D-galactosamine <=> Globoside + H2O (R04184, EC 3.2.1.52). Catalysed by hexosaminidase: DAETH_16340.
  alpha-D-Galactosyl-(1->4)-beta-D-galactosyl-(1->4)-beta-D-glucosyl-(1<->1)-ceramide => Lactosylceramide. alpha-D-Galactosyl-(1->4)-beta-D-galactosyl-(1->4)-beta-D-glucosyl-(1<->1)-ceramide + H2O <=> D-Galactose + Lactosylceramide (R03618, EC 3.2.1.22). Catalysed by alpha-galactosidase: DAETH_33310.
  N-Acetyl-D-galactosaminyl-(N-acetylneuraminyl)-D-galactosyl-D-glucosylceramide => GM3. N-Acetyl-D-galactosaminyl-(N-acetylneuraminyl)-D-galactosyl-D-glucosylceramide + H2O <=> GM3 + N-Acetyl-D-galactosamine (R04586, EC 3.2.1.52). Catalysed by hexosaminidase: DAETH_16340.
  GA2 => Lactosylceramide. GA2 + H2O <=> Lactosylceramide + N-Acetyl-D-galactosamine (R03492, EC 3.2.1.52). Catalysed by hexosaminidase: DAETH_16340.

The pathway described above: Sphingolipid metabolism - Deinococcus aetherius
KEGG pathway dah00600
Class: Metabolism > Lipid metabolism
